A KEGG organism pathway
Organism: Teleopsis dalmanni (Malaysian stalk-eyed fly) (Eukaryotes > Animals > Insects > Diptera)
The steps and any description are KEGG's general ones. This genome's genes are matched to them by orthology.

## Reaction sequence 1
1) Acyl-CoA + Acetyl-CoA => 3-Oxoacyl-CoA. Acyl-CoA + Acetyl-CoA <=> CoA + 3-Oxoacyl-CoA (R00391, EC 2.3.1.16). Catalysed by acetyl-CoA acyltransferase 2: yip2 (119689268); acetyl-CoA acyltransferase: 119679380, Mtpbeta (119679406).
2) 3-Oxoacyl-CoA <=> (3S)-3-Hydroxyacyl-CoA. (3S)-3-Hydroxyacyl-CoA + NAD+ <=> 3-Oxoacyl-CoA + NADH + H+ (R01778, EC 1.1.1.211). Catalysed by enoyl-CoA hydratase / long-chain 3-hydroxyacyl-CoA dehydrogenase: Mtpalpha (119672112).
3) (3S)-3-Hydroxyacyl-CoA <=> trans-2,3-Dehydroacyl-CoA. (3S)-3-Hydroxyacyl-CoA <=> trans-2,3-Dehydroacyl-CoA + H2O (R02685, EC 4.2.1.17). Catalysed by enoyl-CoA hydratase: 119667479, 119683601, 119684321; enoyl-CoA hydratase / long-chain 3-hydroxyacyl-CoA dehydrogenase: Mtpalpha.
4) trans-2,3-Dehydroacyl-CoA => Acyl-CoA. Acyl-CoA + NADP+ <=> trans-2,3-Dehydroacyl-CoA + NADPH + H+ (R07162, EC 1.3.1.38). Catalysed by mitochondrial enoyl-[acyl-carrier protein] reductase / trans-2-enoyl-CoA reductase: 119677430.
5) From the substrate of step 1: Butanoyl-CoA + Acetyl-CoA => 3-Oxohexanoyl-CoA. Acetyl-CoA + Butanoyl-CoA <=> CoA + 3-Oxohexanoyl-CoA (R01177, EC 2.3.1.16). Catalysed by acetyl-CoA acyltransferase 2: yip2; acetyl-CoA acyltransferase: 119679380, Mtpbeta.
6) 3-Oxohexanoyl-CoA <=> (S)-Hydroxyhexanoyl-CoA. (S)-Hydroxyhexanoyl-CoA + NAD+ <=> 3-Oxohexanoyl-CoA + NADH + H+ (R04748, EC 1.1.1.211). Catalysed by enoyl-CoA hydratase / long-chain 3-hydroxyacyl-CoA dehydrogenase: Mtpalpha.
7) (S)-Hydroxyhexanoyl-CoA <=> trans-Hex-2-enoyl-CoA. (S)-Hydroxyhexanoyl-CoA <=> trans-Hex-2-enoyl-CoA + H2O (R04749, EC 4.2.1.17). Catalysed by enoyl-CoA hydratase: 119667479, 119683601, 119684321; enoyl-CoA hydratase / long-chain 3-hydroxyacyl-CoA dehydrogenase: Mtpalpha.
8) trans-Hex-2-enoyl-CoA => Hexanoyl-CoA. trans-Hex-2-enoyl-CoA + NADPH + H+ <=> Hexanoyl-CoA + NADP+ (R06985, EC 1.3.1.38). Catalysed by mitochondrial enoyl-[acyl-carrier protein] reductase / trans-2-enoyl-CoA reductase: 119677430.
9) Hexanoyl-CoA + Acetyl-CoA => 3-Oxooctanoyl-CoA. Hexanoyl-CoA + Acetyl-CoA <=> CoA + 3-Oxooctanoyl-CoA (R04747, EC 2.3.1.16). Catalysed by acetyl-CoA acyltransferase 2: yip2; acetyl-CoA acyltransferase: 119679380, Mtpbeta.
10) 3-Oxooctanoyl-CoA <=> (S)-3-Hydroxyoctanoyl-CoA. (S)-3-Hydroxyoctanoyl-CoA + NAD+ <=> 3-Oxooctanoyl-CoA + NADH + H+ (R04745, EC 1.1.1.211). Catalysed by enoyl-CoA hydratase / long-chain 3-hydroxyacyl-CoA dehydrogenase: Mtpalpha.
11) (S)-3-Hydroxyoctanoyl-CoA <=> trans-Oct-2-enoyl-CoA. (S)-3-Hydroxyoctanoyl-CoA <=> trans-Oct-2-enoyl-CoA + H2O (R04746, EC 4.2.1.17). Catalysed by enoyl-CoA hydratase: 119667479, 119683601, 119684321; enoyl-CoA hydratase / long-chain 3-hydroxyacyl-CoA dehydrogenase: Mtpalpha.
12) trans-Oct-2-enoyl-CoA => Octanoyl-CoA. Octanoyl-CoA + NADP+ <=> trans-Oct-2-enoyl-CoA + NADPH + H+ (R03776, EC 1.3.1.38). Catalysed by mitochondrial enoyl-[acyl-carrier protein] reductase / trans-2-enoyl-CoA reductase: 119677430.
13) Octanoyl-CoA + Acetyl-CoA => 3-Oxodecanoyl-CoA. Octanoyl-CoA + Acetyl-CoA <=> CoA + 3-Oxodecanoyl-CoA (R03778, EC 2.3.1.16). Catalysed by acetyl-CoA acyltransferase 2: yip2; acetyl-CoA acyltransferase: 119679380, Mtpbeta.
14) 3-Oxodecanoyl-CoA <=> (S)-Hydroxydecanoyl-CoA. (S)-Hydroxydecanoyl-CoA + NAD+ <=> 3-Oxodecanoyl-CoA + NADH + H+ (R04743, EC 1.1.1.211). Catalysed by enoyl-CoA hydratase / long-chain 3-hydroxyacyl-CoA dehydrogenase: Mtpalpha.
15) (S)-Hydroxydecanoyl-CoA <=> trans-Dec-2-enoyl-CoA. (S)-Hydroxydecanoyl-CoA <=> trans-Dec-2-enoyl-CoA + H2O (R04744, EC 4.2.1.17). Catalysed by enoyl-CoA hydratase: 119667479, 119683601, 119684321; enoyl-CoA hydratase / long-chain 3-hydroxyacyl-CoA dehydrogenase: Mtpalpha.
16) trans-Dec-2-enoyl-CoA => Decanoyl-CoA. Decanoyl-CoA + NADP+ <=> trans-Dec-2-enoyl-CoA + NADPH + H+ (R04753, EC 1.3.1.38). Catalysed by mitochondrial enoyl-[acyl-carrier protein] reductase / trans-2-enoyl-CoA reductase: 119677430.
17) Decanoyl-CoA + Acetyl-CoA => 3-Oxododecanoyl-CoA. Decanoyl-CoA + Acetyl-CoA <=> CoA + 3-Oxododecanoyl-CoA (R04742, EC 2.3.1.16). Catalysed by acetyl-CoA acyltransferase 2: yip2; acetyl-CoA acyltransferase: 119679380, Mtpbeta.
18) 3-Oxododecanoyl-CoA <=> (S)-3-Hydroxydodecanoyl-CoA. (S)-3-Hydroxydodecanoyl-CoA + NAD+ <=> 3-Oxododecanoyl-CoA + NADH + H+ (R04741, EC 1.1.1.211). Catalysed by enoyl-CoA hydratase / long-chain 3-hydroxyacyl-CoA dehydrogenase: Mtpalpha.
19) (S)-3-Hydroxydodecanoyl-CoA <=> 2-trans-Dodecenoyl-CoA. (S)-3-Hydroxydodecanoyl-CoA <=> 2-trans-Dodecenoyl-CoA + H2O (R04170, EC 4.2.1.17). Catalysed by enoyl-CoA hydratase: 119667479, 119683601, 119684321; enoyl-CoA hydratase / long-chain 3-hydroxyacyl-CoA dehydrogenase: Mtpalpha.
20) 2-trans-Dodecenoyl-CoA => Lauroyl-CoA. Lauroyl-CoA + NADP+ <=> 2-trans-Dodecenoyl-CoA + NADPH + H+ (R03856, EC 1.3.1.38). Catalysed by mitochondrial enoyl-[acyl-carrier protein] reductase / trans-2-enoyl-CoA reductase: 119677430.
21) Lauroyl-CoA + Acetyl-CoA => 3-Oxotetradecanoyl-CoA. Lauroyl-CoA + Acetyl-CoA <=> CoA + 3-Oxotetradecanoyl-CoA (R03858, EC 2.3.1.16). Catalysed by acetyl-CoA acyltransferase 2: yip2; acetyl-CoA acyltransferase: 119679380, Mtpbeta.
22) 3-Oxotetradecanoyl-CoA <=> (S)-3-Hydroxytetradecanoyl-CoA. (S)-3-Hydroxytetradecanoyl-CoA + NAD+ <=> 3-Oxotetradecanoyl-CoA + NADH (R04739, EC 1.1.1.211). Catalysed by enoyl-CoA hydratase / long-chain 3-hydroxyacyl-CoA dehydrogenase: Mtpalpha.
23) (S)-3-Hydroxytetradecanoyl-CoA <=> trans-Tetradec-2-enoyl-CoA. (S)-3-Hydroxytetradecanoyl-CoA <=> trans-Tetradec-2-enoyl-CoA + H2O (R04740, EC 4.2.1.17). Catalysed by enoyl-CoA hydratase: 119667479, 119683601, 119684321; enoyl-CoA hydratase / long-chain 3-hydroxyacyl-CoA dehydrogenase: Mtpalpha.
24) trans-Tetradec-2-enoyl-CoA => Tetradecanoyl-CoA. Tetradecanoyl-CoA + NADP+ <=> trans-Tetradec-2-enoyl-CoA + NADPH + H+ (R03989, EC 1.3.1.38). Catalysed by mitochondrial enoyl-[acyl-carrier protein] reductase / trans-2-enoyl-CoA reductase: 119677430.
25) Tetradecanoyl-CoA + Acetyl-CoA => 3-Oxopalmitoyl-CoA. Tetradecanoyl-CoA + Acetyl-CoA <=> CoA + 3-Oxopalmitoyl-CoA (R03991, EC 2.3.1.16). Catalysed by acetyl-CoA acyltransferase 2: yip2; acetyl-CoA acyltransferase: 119679380, Mtpbeta.
26) 3-Oxopalmitoyl-CoA <=> (S)-3-Hydroxyhexadecanoyl-CoA. (S)-3-Hydroxyhexadecanoyl-CoA + NAD+ <=> 3-Oxopalmitoyl-CoA + NADH + H+ (R04737, EC 1.1.1.211). Catalysed by enoyl-CoA hydratase / long-chain 3-hydroxyacyl-CoA dehydrogenase: Mtpalpha.
27) (S)-3-Hydroxyhexadecanoyl-CoA <=> trans-Hexadec-2-enoyl-CoA. (S)-3-Hydroxyhexadecanoyl-CoA <=> trans-Hexadec-2-enoyl-CoA + H2O (R04738, EC 4.2.1.17). Catalysed by enoyl-CoA hydratase: 119667479, 119683601, 119684321; enoyl-CoA hydratase / long-chain 3-hydroxyacyl-CoA dehydrogenase: Mtpalpha.
28) trans-Hexadec-2-enoyl-CoA => Palmitoyl-CoA. Palmitoyl-CoA + NADP+ <=> trans-Hexadec-2-enoyl-CoA + NADPH + H+ (R01278, EC 1.3.1.38). Catalysed by mitochondrial enoyl-[acyl-carrier protein] reductase / trans-2-enoyl-CoA reductase: 119677430.

## Further reactions
- Palmitoyl-CoA => Hexadecanoic acid. Palmitoyl-CoA + H2O <=> CoA + Hexadecanoic acid (R01274, EC 3.1.2.22). Catalysed by palmitoyl-protein thioesterase: 119670240, 119670243, Ppt2 (119689003).
- Malonyl-CoA + Very-long-chain acyl-CoA => Very-long-chain 3-oxoacyl-CoA. Very-long-chain acyl-CoA + Malonyl-CoA <=> Very-long-chain 3-oxoacyl-CoA + CO2 + CoA (R10825, EC 2.3.1.199). Catalysed by elongation of very long chain fatty acids protein 6: Baldspot (119668706); elongation of very long chain fatty acids protein 4: 119670096, 119670216; elongation of very long chain fatty acids protein 7: 119680101, 119682450, 119686071.
- Very-long-chain 3-oxoacyl-CoA => Very-long-chain (3R)-3-hydroxyacyl-CoA. Very-long-chain (3R)-3-hydroxyacyl-CoA + NADP+ <=> Very-long-chain 3-oxoacyl-CoA + NADPH + H+ (R10826, EC 1.1.1.330). Catalysed by 17beta-estradiol 17-dehydrogenase / very-long-chain 3-oxoacyl-CoA reductase: 119666821, 119666822, 119666824, 119666825, 119666828, 119666829, 119670499, 119670500, 119670504, 119670506, 119671401, 119671426.
- Very-long-chain (3R)-3-hydroxyacyl-CoA => Very-long-chain trans-2,3-dehydroacyl-CoA. Very-long-chain (3R)-3-hydroxyacyl-CoA <=> Very-long-chain trans-2,3-dehydroacyl-CoA + H2O (R10827, EC 4.2.1.134). Catalysed by very-long-chain (3R)-3-hydroxyacyl-CoA dehydratase: Hacd1 (119662152), Hacd2 (119689414).
- Very-long-chain trans-2,3-dehydroacyl-CoA => Long-chain acyl-CoA. Very-long-chain acyl-CoA + NADP+ <=> Very-long-chain trans-2,3-dehydroacyl-CoA + NADPH + H+ (R10828, EC 1.3.1.93). Catalysed by very-long-chain enoyl-CoA reductase: 119669376, 119672481, 119672487.

This pathway is Fatty acid elongation - Teleopsis dalmanni (Malaysian stalk-eyed fly).
KEGG pathway tda00062
Class: Metabolism > Lipid metabolism

## Modules complete in this genome
- Fatty acid elongation in endoplasmic reticulum (M00415)
- Fatty acid elongation in mitochondria (M00085)
